AGORA2 Corynebacterium pseudodiphtheriticum ERR2221235: Alanine and aspartate metabolism
Organism: Corynebacterium pseudodiphtheriticum ERR2221235
9 reactions and 9 genes.

reaction | equation | compartment | EC | gene rule | PMID
Alanine dehydrogenase (EC 1.4.1.1) | L-alanine + H2O + NAD+ ⇌ H+ + NADH + Ammonium + Pyruvate | cytosol | 1.4.1.1 | ERR2221235.contigs.RAST.CDS.546 | -
Alanine Racemase | L-alanine ⇌ D-alanine | cytosol | 5.1.1.1 | ERR2221235.contigs.RAST.CDS.827 | -
D-alanine--D-alanine ligase (EC 6.3.2.4) | 2 D-alanine + ATP → ADP + D-Alanyl-D-alanine + H+ + phosphate | cytosol | 6.3.2.4 | - | -
D-Amino acid dehydrogenase | D-alanine + FAD + H2O → FADH2 + Ammonium + Pyruvate | cytosol | 1.4.99.1 | ERR2221235.contigs.RAST.CDS.2216 or ERR2221235.contigs.RAST.CDS.529 | -
L-Asparagine Amidohydrolase / Cyanoamino Acid Metabolism / Nitrogen Metabolism Ec:3.5.1.1 Ec:3.5.1.38 | L-asparagine + H2O → L-aspartate + Ammonium | cytosol | 3.5.1.38 | ERR2221235.contigs.RAST.CDS.889 | -
Argininosuccinate Synthase | L-aspartate + ATP + L-citrulline → AMP + N(omega)-(L-Arginino)succinate + H+ + Diphosphate | cytosol | 6.3.4.5 | ERR2221235.contigs.RAST.CDS.1742 | -
Argininosuccinate Lyase | N(omega)-(L-Arginino)succinate ⇌ L-arginine + Fumarate | cytosol | 4.3.2.1 | ERR2221235.contigs.RAST.CDS.1741 | -
L-aspartase | L-aspartate → Fumarate + Ammonium | cytosol | 4.3.1.1 | ERR2221235.contigs.RAST.CDS.2064 | -
Aspartate Transaminase | 2-Oxoglutarate + L-aspartate ⇌ L-glutamate + Oxaloacetate | cytosol | 2.6.1.1 | ERR2221235.contigs.RAST.CDS.117 | -

Genes: ERR2221235.contigs.RAST.CDS.546, ERR2221235.contigs.RAST.CDS.827, ERR2221235.contigs.RAST.CDS.1741, ERR2221235.contigs.RAST.CDS.1742, ERR2221235.contigs.RAST.CDS.2064, ERR2221235.contigs.RAST.CDS.117, ERR2221235.contigs.RAST.CDS.2216, ERR2221235.contigs.RAST.CDS.529, ERR2221235.contigs.RAST.CDS.889